Oryzalexin A-F biosynthesis

Organism: Arabidopsis thaliana
Source: Plant Reactome R-ATH-1119371; GO: diterpene phytoalexin biosynthetic process (GO:0051502)

Inferred computationally, by protein orthology, from the curated rice pathway; names of forms and residue numbers follow that pathway's proteins.

Parent pathway: Secondary metabolism

Steps:

Step 1: ent-sandaracopimaradiene synthase
Inputs: ent-copalyl diphosphate
Outputs: ent-sandaracopimaradiene + PPi
Location: plastid stroma
Catalyst: GA2, carbon-oxygen lyase activity, acting on phosphates (EC 4.2.3)
Where:
  ent-copalyl diphosphate = 5beta,9alpha,10alpha-labda-8(20),13-dien-15-yl diphosphate
  ent-sandaracopimaradiene = ent-sandaracopimara-8(14),15-diene

Genes (1): GA2